Organism: Clunio marinus. Proteins placed by automatic annotation (unreviewed entries).

Other members. Genes: CLUMA_CG013370 (A0A1J1IIR9), CLUMA_CG015393 (A0A1J1IPP2)

Pathway: protein neddylation (protein modification) in Clunio marinus.
